AGORA2 Campylobacter fetus subsp venerealis NCTC 10354: Tyrosine metabolism
Organism: Campylobacter fetus subsp venerealis NCTC 10354
8 reactions and 11 genes.

- 3,4-Dihydroxymandelaldehyde + H+ + NADH ⇌ 3,4-Dihydroxyphenylethyleneglycol + NAD+ in the cytosol. 3, 4-Dihydroxyphenylethyleneglycol:NAD+ Oxidoreductase (EC 1.1.1.1), encoded by GZ985_RS01120 [WP_002848271.1].
- L-Arogenate + NAD+ ⇌ CO2 + NADH + L-tyrosine in the cytosol. Arogenate dehydrogenase (NAD+) (EC 1.3.1.43), encoded by 983328.4.1732_24.peg.
- S-Adenosyl-L-methionine + NADPH + L-tyrosine ⇌ 5-Deoxyadenosine + H+ + Iminoglycine + L-methionine + NADP+ + p-Cresol in the cytosol. 2-iminoacetate synthase, encoded by 983328.4.142.peg.
- 2-Oxoglutarate + L-tyrosine ⇌ 3-(4-hydroxyphenyl)pyruvate + L-glutamate in the cytosol. Tyrosine Transaminase (EC 2.6.1.1, 2.6.1.5, 2.6.1.57, 2.6.1.9), encoded by 983328.4.1032_21.peg or 983328.4.340_17_20.peg or 983328.4.340_17_20.peg or 983328.4.365_21.peg.
- Maleylpyruvate ⇌ 3-Fumarylpyruvate in the cytosol. 3-Maleylpyruvate cis-trans-isomerase, encoded by GZ985_RS02860 [WP_002848957.1].
- NAD+ + Prephenate → 3-(4-hydroxyphenyl)pyruvate + CO2 + NADH in the cytosol. prephenate dehydrogenase (EC 1.3.1.12), encoded by 983328.4.1732_24.peg.
- NADP+ + Prephenate → 3-(4-hydroxyphenyl)pyruvate + CO2 + NADPH in the cytosol. PrephenateNADP+ oxidoreductase(decarboxylating) (EC 1.3.1.13), encoded by CFV354_RS08080 or GZ985_RS07370 [WP_002850498.1].
- ATP + H+ + Protein tyrosine ⇌ Protein Tyrosine Phosphate + ADP in the cytosol. ATP:[protein]-L-tyrosine O-phosphotransferase (receptor-type), encoded by WP_002848649.1 or WP_002849747.1.

Genes: 983328.4.142.peg, GZ985_RS01120, 983328.4.1732_24.peg, GZ985_RS02860, CFV354_RS08080, GZ985_RS07370, WP_002848649.1, WP_002849747.1, 983328.4.1032_21.peg, 983328.4.340_17_20.peg, 983328.4.365_21.peg